Retinol metabolism - Microcebus murinus (gray mouse lemur)
KEGG pathway mmur00830
Organism: Microcebus murinus (gray mouse lemur) (Eukaryotes > Animals > Mammals > Primates)
Derived from the reference map by orthology, which does not show that the pathway is active here.
Class: Metabolism > Metabolism of cofactors and vitamins

## Reactions
beta-Carotene => Retinal. beta-Carotene + Oxygen <=> 2 Retinal (R00032, EC 1.13.11.63). Catalysed by beta-carotene 15,15'-dioxygenase: BCO1 (105861200).
Retinoate => all-trans-Retinoyl-beta-glucuronide. Retinoate + UDP-glucuronate <=> all-trans-Retinoyl-beta-glucuronide + UDP (R02902, EC 2.4.1.17). Catalysed by glucuronosyltransferase: 105864507, 105864508, 105869279, 105869299, 105869304, 105883051, 105883080, 105883081, 105883083, 105883084, 105883085, 105883086, 105886128, 105886138, 105886140, 105886142, 105886143, 105886144, 109729189, 109729208, 109730987.
Retinoate => all-trans-18-Hydroxyretinoic acid. Retinoate + [Reduced NADPH---hemoprotein reductase] + Oxygen <=> all-trans-18-Hydroxyretinoic acid + [Oxidized NADPH---hemoprotein reductase] + H2O (R08390, EC 1.14.14.1, 1.14.14.-). Catalysed by cytochrome P450 family 1 subfamily A1: CYP1A1 (105854864); cytochrome P450 family 2 subfamily A: CYP2A13P (105876749); cytochrome P450 family 2 subfamily C: CYP2C76 (105872488), CYP2C23 (105873460); cytochrome P450 family 3 subfamily A: 105868221, 105868329, 109729598; cytochrome P450 family 26 subfamily A: CYP26A1 (105872167); cytochrome P450 family 26 subfamily B: CYP26B1 (105863279); cytochrome P450 family 26 subfamily C: CYP26C1 (105872179); cytochrome P450 family 3 subfamily A4: CYP3A211 (105868328), CYP3A5 (105868331); cytochrome P450 family 2 subfamily B6: CYP2B65 (105869127), CYP2B6 (105869130), CYP2B68P (105869132); cytochrome P450 family 2 subfamily C18: CYP2C18 (105872416).
Retinoate => all-trans-5,6-Epoxyretinoic acid. Retinoate + NADPH + H+ + Oxygen <=> all-trans-5,6-Epoxyretinoic acid + NADP+ + H2O (R08391, EC 1.14.14.1, 1.14.14.-). Catalysed by cytochrome P450 family 2 subfamily A: CYP2A13P; cytochrome P450 family 2 subfamily S1: CYP2S1 (105869131); cytochrome P450 family 3 subfamily A: 105868221, 105868329, 109729598; cytochrome P450 family 3 subfamily A4: CYP3A211, CYP3A5; cytochrome P450 family 2 subfamily B6: CYP2B65, CYP2B6, CYP2B68P.
Retinoate => all-trans-4-Hydroxyretinoic acid. Retinoate + [Reduced NADPH---hemoprotein reductase] + Oxygen <=> all-trans-4-Hydroxyretinoic acid + [Oxidized NADPH---hemoprotein reductase] + H2O (R08392, EC 1.14.14.1, 1.14.14.-). Catalysed by cytochrome P450 family 1 subfamily A1: CYP1A1; cytochrome P450 family 1 subfamily A2: CYP1A2 (105854822); cytochrome P450 family 2 subfamily A: CYP2A13P; cytochrome P450 family 2 subfamily C: CYP2C76, CYP2C23; cytochrome P450 family 2 subfamily S1: CYP2S1; cytochrome P450 family 2 subfamily W1: CYP2W1 (105868502); cytochrome P450 family 3 subfamily A: 105868221, 105868329, 109729598; cytochrome P450 family 26 subfamily A: CYP26A1; cytochrome P450 family 26 subfamily B: CYP26B1; cytochrome P450 family 26 subfamily C: CYP26C1; cytochrome P450 family 3 subfamily A4: CYP3A211, CYP3A5; cytochrome P450 family 2 subfamily B6: CYP2B65, CYP2B6, CYP2B68P; cytochrome P450 family 2 subfamily C18: CYP2C18.
Retinal => Retinoate. Retinal + Oxygen + H2O <=> Retinoate + Hydrogen peroxide (R02125, EC 1.2.3.1). Catalysed by aldehyde oxidase: 105856978, 105856979, AOX1 (105856981).
11-cis-Retinal <=> 11-cis-Retinol. 11-cis-Retinol + NAD+ <=> 11-cis-Retinal + NADH + H+ (R03048, EC 1.1.1.315, 1.1.1.-). Catalysed by 11-cis-retinol dehydrogenase / 3alpha-hydroxysteroid dehydrogenase: RDH5 (109729192); retinol dehydrogenase 10: RDH10 (105883307).
11-cis-Retinol => 11-cis-Retinyl palmitate. Palmitoyl-CoA + 11-cis-Retinol <=> CoA + 11-cis-Retinyl palmitate (R08381, EC 2.3.1.76). Catalysed by diacylglycerol O-acyltransferase 1: DGAT1 (105868898).
11-cis-Retinol => 11-cis-Retinyl palmitate. Palmitoylphosphatidylcholine + 11-cis-Retinol <=> 11-cis-Retinyl palmitate + 2-Acyl-sn-glycero-3-phosphocholine (R08389, EC 2.3.1.135). Catalysed by phosphatidylcholine-retinol O-acyltransferase: LRAT (105881778).
11-cis-Retinal <=> 11-cis-Retinol. 11-cis-Retinol + NADP+ <=> 11-cis-Retinal + NADPH + H+ (R08380, EC 1.1.1.-). Catalysed by retinol dehydrogenase 10: RDH10; retinol dehydrogenase 11: RDH11 (105880249).
9-cis-Retinol <=> 9-cis-Retinal. 9-cis-Retinol + NAD+ <=> 9-cis-Retinal + NADH + H+ (R08382, EC 1.1.1.315). Catalysed by 11-cis-retinol dehydrogenase / 3alpha-hydroxysteroid dehydrogenase: RDH5.
9-cis-Retinal => 9-cis-Retinoic acid. 9-cis-Retinal + Oxygen + H2O <=> 9-cis-Retinoic acid + Hydrogen peroxide (R08384, EC 1.2.3.1). Catalysed by aldehyde oxidase: 105856978, 105856979, AOX1.
9-cis-Retinol <=> 9-cis-Retinal. 9-cis-Retinol + NADP+ <=> 9-cis-Retinal + NADPH + H+ (R08383, EC 1.1.1.-). Catalysed by dehydrogenase/reductase SDR family member 4: 105866620; retinol dehydrogenase 11: RDH11; retinol dehydrogenase 12: RDH12 (105880251).
Retinol <=> Retinal. Retinol + NAD+ <=> Retinal + NADH + H+ (R02124, EC 1.1.1.1, 1.1.1.105). Catalysed by S-(hydroxymethyl)glutathione dehydrogenase / alcohol dehydrogenase: ADH5 (105856574); retinol dehydrogenase / 3alpha-hydroxysteroid dehydrogenase: DHRS9 (105880687); 17beta-estradiol 17-dehydrogenase / all-trans-retinol dehydrogenase (NAD+) / 3alpha(17beta)-hydroxysteroid dehydrogenase (NAD+): 105865568; alcohol dehydrogenase 1/7: ADH7 (105856572), 105856576, 105856584; alcohol dehydrogenase 4: ADH4 (105856578); all-trans-retinol dehydrogenase (NAD+): SDR16C5 (105876404); dehydrogenase/reductase SDR family member 7C: DHRS7C (105869444).
Retinol => Retinyl ester. Acyl-CoA + Retinol <=> CoA + Retinyl ester (R02366, EC 2.3.1.76). Catalysed by diacylglycerol O-acyltransferase 1: DGAT1; diacylglycerol O-acyltransferase 2-like protein 4: AWAT2 (105855332).
Retinyl ester => Retinol. Retinyl palmitate + H2O <=> Retinol + Hexadecanoic acid (R02368, EC 3.1.1.-). Catalysed by patatin-like phospholipase domain-containing protein 4: PNPLA4 (105881024).
Retinol <=> Retinyl palmitate. Palmitoyl-CoA + Retinol <=> CoA + Retinyl palmitate (R02367, EC 2.3.1.76). Catalysed by diacylglycerol O-acyltransferase 1: DGAT1; diacylglycerol O-acyltransferase 2-like protein 4: AWAT2.
Retinol => all-trans-13,14-Dihydroretinol. all-trans-13,14-Dihydroretinol + Acceptor <=> Retinol + Reduced acceptor (R07163, EC 1.3.99.23). Catalysed by all-trans-retinol 13,14-reductase: RETSAT (105876583).
Retinol <=> Retinal. Retinol + NADP+ <=> Retinal + NADPH + H+ (R08379, EC 1.1.1.300, 1.1.1.-). Catalysed by short-chain dehydrogenase/reductase 3: DHRS3 (105882703); dehydrogenase/reductase SDR family member 4: 105866620; retinol dehydrogenase 8: RDH8 (105885606); retinol dehydrogenase 10: RDH10; retinol dehydrogenase 11: RDH11; retinol dehydrogenase 12: RDH12; retinol dehydrogenase 13: RDH13 (105877189).
Retinol => Retinyl ester. Phosphatidylcholine + Retinol <=> 2-Acyl-sn-glycero-3-phosphocholine + Retinyl ester (R08387, EC 2.3.1.135). Catalysed by phosphatidylcholine-retinol O-acyltransferase: LRAT.
Retinyl ester => 11-cis-Retinol. Retinyl ester + H2O <=> 11-cis-Retinol + Fatty acid (R08388, EC 3.1.1.64). Catalysed by retinoid isomerohydrolase / lutein isomerase: RPE65 (105872873).
Retinol => all-trans-3,4-Didehydroretinol. Retinol + 2 Reduced adrenal ferredoxin + 2 H+ + Oxygen <=> all-trans-3,4-Didehydroretinol + 2 Oxidized adrenal ferredoxin + 2 H2O (R11952, EC 1.14.19.53). Catalysed by all-trans-retinol 3,4-desaturase: CYP27C1 (105857517).
